Pathway: Cysteine and methionine metabolism - Roseomonas gilardii
KEGG pathway rgi00270
Organism: Roseomonas gilardii (Prokaryotes > Bacteria > Alphaproteobacteria > Roseomonas)
The steps and any description are KEGG's general ones. This genome's genes are matched to them by orthology.
Class: Metabolism > Amino acid metabolism

Cysteine and methionine are sulfur-containing amino acids. Cysteine is synthesized from serine through different pathways in different organism groups. In bacteria and plants, cysteine is converted from serine (via acetylserine) by transfer of hydrogen sulfide. In animals, methionine-derived homocysteine is used as sulfur source and its condensation product with serine (cystathionine) is converted to cysteine. Cysteine is metabolized to pyruvate in multiple routes. Methionine is an essential amino acid, which animals cannot synthesize. In bacteria and plants, methionine is synthesized from aspartate. S-Adenosylmethionine (SAM), synthesized from methionine and ATP, is a methyl group donor in many important transfer reactions including DNA methylation for regulation of gene expression. SAM may also be used to regenerate methionine in the methionine salvage pathway.

Methionine salvage pathway (module M00034, partly present)
1) L-Methionine => S-Adenosyl-L-methionine. Orthophosphate + Diphosphate + S-Adenosyl-L-methionine <=> ATP + L-Methionine + H2O (R00177, EC 2.5.1.6). Catalysed by S-adenosylmethionine synthetase: RGI145_00445.
2) S-Adenosyl-L-methionine => S-Adenosylmethioninamine. S-Adenosyl-L-methionine + H+ <=> S-Adenosylmethioninamine + CO2 (R00178, EC 4.1.1.50). Catalysed by S-adenosylmethionine decarboxylase: RGI145_12910.
3) S-Adenosylmethioninamine => 5'-Methylthioadenosine. S-Adenosylmethioninamine + Putrescine <=> 5'-Methylthioadenosine + Spermidine (R01920, EC 2.5.1.16). Catalysed by spermidine synthase: RGI145_12905.
4) 5'-Methylthioadenosine => 5-Methylthio-D-ribose. 5'-Methylthioadenosine + H2O <=> Adenine + 5-Methylthio-D-ribose (R01401, EC 3.2.2.9). Catalysed by adenosylhomocysteine nucleosidase: RGI145_09735.
5) 5-Methylthio-D-ribose => S-Methyl-5-thio-D-ribose 1-phosphate. Reaction R04143. No gene is listed for this step.
- Alternative to steps 4-5: 5'-Methylthioadenosine => S-Methyl-5-thio-D-ribose 1-phosphate. 5'-Methylthioadenosine + Orthophosphate <=> Adenine + S-Methyl-5-thio-D-ribose 1-phosphate (R01402, EC 2.4.2.28). Catalysed by 5'-methylthioadenosine phosphorylase: RGI145_03170; purine-nucleoside/S-methyl-5'-thioadenosine phosphorylase / adenosine deaminase: RGI145_03230.
6) S-Methyl-5-thio-D-ribose 1-phosphate <=> S-Methyl-5-thio-D-ribulose 1-phosphate (R04420, EC 5.3.1.23). Catalysed by methylthioribose-1-phosphate isomerase: RGI145_13095.
7) S-Methyl-5-thio-D-ribulose 1-phosphate => 2,3-Diketo-5-methylthiopentyl-1-phosphate. S-Methyl-5-thio-D-ribulose 1-phosphate <=> 2,3-Diketo-5-methylthiopentyl-1-phosphate + H2O (R07392, EC 4.2.1.109). Catalysed by methylthioribulose-1-phosphate dehydratase: RGI145_11595.
8) 2,3-Diketo-5-methylthiopentyl-1-phosphate => 2-Hydroxy-3-keto-5-methylthiopentenyl-1-phosphate. Reaction R07393. No gene is listed for this step.
9) 2-Hydroxy-3-keto-5-methylthiopentenyl-1-phosphate => 1,2-Dihydroxy-5-(methylthio)pent-1-en-3-one. Reaction R07394. No gene is listed for this step.
- Alternative to steps 8-9: 2,3-Diketo-5-methylthiopentyl-1-phosphate => 1,2-Dihydroxy-5-(methylthio)pent-1-en-3-one. 2,3-Diketo-5-methylthiopentyl-1-phosphate + H2O <=> 1,2-Dihydroxy-5-(methylthio)pent-1-en-3-one + Orthophosphate (R07395, EC 3.1.3.77). Catalysed by enolase-phosphatase E1: RGI145_11605.
10) 1,2-Dihydroxy-5-(methylthio)pent-1-en-3-one => 4-Methylthio-2-oxobutanoic acid. 1,2-Dihydroxy-5-(methylthio)pent-1-en-3-one + Oxygen <=> 4-Methylthio-2-oxobutanoic acid + Formate (R07364, EC 1.13.11.54). Catalysed by 1,2-dihydroxy-3-keto-5-methylthiopentene dioxygenase: RGI145_11600.
11) 4-Methylthio-2-oxobutanoic acid => L-Methionine. Reaction R07396 or R12507. No gene is listed for this step.

Methionine biosynthesis, aspartate => homoserine => methionine (module M00017, partly present)
1) L-Aspartate => 4-Phospho-L-aspartate. ATP + L-Aspartate <=> ADP + 4-Phospho-L-aspartate (R00480, EC 2.7.2.4). Catalysed by aspartate kinase: RGI145_07475.
2) 4-Phospho-L-aspartate => L-Aspartate 4-semialdehyde. L-Aspartate 4-semialdehyde + Orthophosphate + NADP+ <=> 4-Phospho-L-aspartate + NADPH + H+ (R02291, EC 1.2.1.11). Catalysed by aspartate-semialdehyde dehydrogenase: RGI145_05365, RGI145_16025.
3) L-Aspartate 4-semialdehyde <=> L-Homoserine. L-Homoserine + NAD+ <=> L-Aspartate 4-semialdehyde + NADH + H+ (R01773, EC 1.1.1.3). Catalysed by homoserine dehydrogenase: RGI145_06965. Alternatively: L-Homoserine + NADP+ <=> L-Aspartate 4-semialdehyde + NADPH + H+ (R01775, EC 1.1.1.3). Catalysed by homoserine dehydrogenase: RGI145_06965.
4) L-Homoserine <=> O-Succinyl-L-homoserine. Succinyl-CoA + L-Homoserine <=> CoA + O-Succinyl-L-homoserine (R01777, EC 2.3.1.46). Catalysed by homoserine O-acetyltransferase/O-succinyltransferase: RGI145_01970, RGI145_09140, RGI145_13530, RGI145_18615.
5) O-Succinyl-L-homoserine => L-Cystathionine. Reaction R03260. No gene is listed for this step.
6) From the product of step 3: L-Homoserine => O-Phospho-L-homoserine. Reaction R01771. No gene is listed for this step.
7) O-Phospho-L-homoserine => L-Cystathionine. Reaction R13363. No gene is listed for this step.
8) L-Cystathionine => L-Homocysteine. L-Cystathionine + H2O <=> L-Homocysteine + Ammonia + Pyruvate (R01286, EC 4.4.1.13). Catalysed by cysteine-S-conjugate beta-lyase: RGI145_10555.
9) L-Homocysteine => L-Methionine. 5-Methyltetrahydrofolate + L-Homocysteine <=> Tetrahydrofolate + L-Methionine (R00946, EC 2.1.1.13). Catalysed by 5-methyltetrahydrofolate--homocysteine methyltransferase: RGI145_04250.

Further reactions
- S-Adenosyl-L-homocysteine => S-Ribosyl-L-homocysteine. S-Adenosyl-L-homocysteine + H2O <=> S-Ribosyl-L-homocysteine + Adenine (R00194, EC 3.2.2.9). Catalysed by adenosylhomocysteine nucleosidase: RGI145_09735.
- S-Adenosyl-L-homocysteine => L-Homocysteine. S-Adenosyl-L-homocysteine + H2O <=> Adenosine + L-Homocysteine (R00192, EC 3.13.2.1). Catalysed by adenosylhomocysteinase: RGI145_02460.
- L-Serine <=> O-Acetyl-L-serine. L-Serine + Acetyl-CoA <=> O-Acetyl-L-serine + CoA (R00586, EC 2.3.1.30). Catalysed by serine O-acetyltransferase: RGI145_05270.
- L-Methionine => Methanethiol. L-Methionine + H2O <=> Methanethiol + Ammonia + 2-Oxobutanoate (R00654, EC 4.4.1.11). Catalysed by methionine-gamma-lyase: RGI145_17485.
- Methanethiol => L-Methionine. O-Acetyl-L-homoserine + Methanethiol <=> L-Methionine + Acetate (R00651, EC 2.5.1.49). Catalysed by O-acetylhomoserine (thiol)-lyase: RGI145_20450.
- 1,2-Dihydroxy-5-(methylthio)pent-1-en-3-one => 3-(Methylthio)propanoate. 1,2-Dihydroxy-5-(methylthio)pent-1-en-3-one + Oxygen <=> 3-(Methylthio)propanoate + Formate + CO (R07363, EC 1.13.11.53). Catalysed by 1,2-dihydroxy-3-keto-5-methylthiopentene dioxygenase: RGI145_11600.
- L-Homoserine => O-Acetyl-L-homoserine. Acetyl-CoA + L-Homoserine <=> CoA + O-Acetyl-L-homoserine (R01776, EC 2.3.1.31). Catalysed by homoserine O-acetyltransferase/O-succinyltransferase: RGI145_01970, RGI145_09140, RGI145_13530, RGI145_18615.
- O-Acetyl-L-homoserine => L-Homocysteine. O-Acetyl-L-homoserine + Hydrogen sulfide <=> L-Homocysteine + Acetate (R01287, EC 2.5.1.49). Catalysed by O-acetylhomoserine (thiol)-lyase: RGI145_20450.
- O-Acetyl-L-homoserine => L-Homocysteine. O-Acetyl-L-homoserine + Thiosulfate + Thioredoxin + H+ <=> L-Homocysteine + Sulfite + Thioredoxin disulfide + Acetate (R02026). Catalysed by O-acetylhomoserine (thiol)-lyase: RGI145_20450.
- 2-Oxobutanoate <=> (S)-2-Aminobutanoate. (S)-2-Aminobutanoate + 2-Oxoglutarate <=> 2-Oxobutanoate + L-Glutamate (R10991, EC 2.6.1.42). Catalysed by branched-chain amino acid aminotransferase: RGI145_03360, RGI145_14105, RGI145_14320.
- (S)-2-Aminobutanoate => gamma-L-Glutamyl-L-2-aminobutyrate. ATP + L-Glutamate + (S)-2-Aminobutanoate <=> ADP + Orthophosphate + gamma-L-Glutamyl-L-2-aminobutyrate (R10993, EC 6.3.2.2). Catalysed by glutamate---cysteine ligase: RGI145_01745.
- gamma-L-Glutamyl-L-2-aminobutyrate => Ophthalmate. ATP + gamma-L-Glutamyl-L-2-aminobutyrate + Glycine <=> ADP + Orthophosphate + Ophthalmate (R10994, EC 6.3.2.3). Catalysed by glutathione synthase: RGI145_01790.
- O-Succinyl-L-homoserine => L-Homocysteine. O-Succinyl-L-homoserine + Hydrogen sulfide <=> L-Homocysteine + Succinate (R01288, EC 2.5.1.-). Catalysed by O-succinylhomoserine sulfhydrylase: RGI145_04785.
- L-Cysteine <=> Pyruvate. L-Cysteine + H2O <=> Hydrogen sulfide + Pyruvate + Ammonia (R00782, EC 4.4.1.13). Catalysed by cysteine-S-conjugate beta-lyase: RGI145_10555.
- 3-Sulfino-L-alanine <=> L-Alanine + Sulfur dioxide (R00863, EC 4.1.1.12). Catalysed by aspartate 4-decarboxylase: RGI145_16190.
- 3-Sulfino-L-alanine => 3-Sulfinylpyruvate. 3-Sulfino-L-alanine + 2-Oxoglutarate <=> 3-Sulfinylpyruvate + L-Glutamate (R02619, EC 2.6.1.1). Catalysed by aspartate aminotransferase: RGI145_11160, RGI145_11165, RGI145_22060.
- Mercaptopyruvate => 3-Mercaptolactate. 3-Mercaptolactate + NAD+ <=> Mercaptopyruvate + NADH + H+ (R03104, EC 1.1.1.27). Catalysed by L-lactate dehydrogenase: RGI145_15500.
- Mercaptopyruvate => Pyruvate. Mercaptopyruvate + Thioredoxin <=> Hydrogen sulfide + Pyruvate + Thioredoxin disulfide (R03105, EC 2.8.1.2). Catalysed by thiosulfate/3-mercaptopyruvate sulfurtransferase: sseA (RGI145_10550).
- L-Cysteine <=> Mercaptopyruvate. L-Cysteine + 2-Oxoglutarate <=> Mercaptopyruvate + Glutamate (R00896, EC 2.6.1.1). Catalysed by aspartate aminotransferase: RGI145_11160, RGI145_11165, RGI145_22060.
- L-Cysteate <=> 3-Sulfopyruvate. L-Cysteate + 2-Oxoglutarate <=> 3-Sulfopyruvate + L-Glutamate (R02433, EC 2.6.1.1). Catalysed by aspartate aminotransferase: RGI145_11160, RGI145_11165, RGI145_22060.
- L-Cystine => Thiocysteine. L-Cystine + H2O <=> Pyruvate + Ammonia + Thiocysteine (R02408, EC 4.4.1.13). Catalysed by cysteine-S-conjugate beta-lyase: RGI145_10555.
- L-Serine => Dehydroalanine. L-Serine <=> Dehydroalanine + H2O (R00590, EC 4.3.1.17). Catalysed by L-serine dehydratase: RGI145_00285.
- O-Phospho-L-serine <=> 3-Phosphonooxypyruvate. O-Phospho-L-serine + 2-Oxoglutarate <=> 3-Phosphonooxypyruvate + L-Glutamate (R04173, EC 2.6.1.52). Catalysed by phosphoserine aminotransferase: RGI145_10665.
- 3-Phosphonooxypyruvate <=> 3-Phospho-D-glycerate. 3-Phospho-D-glycerate + NAD+ <=> 3-Phosphonooxypyruvate + NADH + H+ (R01513, EC 1.1.1.95). Catalysed by D-3-phosphoglycerate dehydrogenase / 2-oxoglutarate reductase: RGI145_12790, RGI145_18640, RGI145_21745.
- (2R)-3-Sulfolactate <=> 3-Sulfopyruvate. (2R)-3-Sulfolactate + NAD+ <=> 3-Sulfopyruvate + NADH + H+ (R07136, EC 1.1.1.37). Catalysed by malate dehydrogenase: RGI145_15980.
- (2R)-3-Sulfolactate <=> 3-Sulfopyruvate. (2R)-3-Sulfolactate + NADP+ <=> 3-Sulfopyruvate + NADPH + H+ (R07137, EC 1.1.1.338). Catalysed by (2R)-3-sulfolactate dehydrogenase (NADP+): RGI145_14315.

Other genes on the map
- RGI145_00070: cysteine synthase
- RGI145_03920: cysteine synthase
- RGI145_06100: cysteine synthase
- RGI145_19670: hypothetical protein

Modules complete in this genome
- Cysteine biosynthesis, serine => cysteine (M00021)
